Glutathione redox reactions I

Organism: Corchorus olitorius
Source: Plant Reactome R-COL-1119437

Inferred computationally, by protein orthology, from the curated rice pathway; names of forms and residue numbers follow that pathway's proteins.

Part of: Cofactor biosyntheses

Steps in order:

1. glutathione peroxidase
Inputs: H2O2 + 2 GSH
Outputs: GSSG + 2 H2O
Takes place in: cytosol
Catalysed by: Glutathione peroxidase., glutathione peroxidase activity (EC 1.11.1.9)
Where:
  GSH = glutathionate(1-)
  GSSG = glutathione disulfide(2-)
  Glutathione peroxidase. = any of A0A1R3J767, A0A1R3GKU2, A0A1R3JS72
Followed by: step 2

2. Glutathione-disulfide reductase
Inputs: GSSG + NADPH + H+
Outputs: 2 GSH + NADP+
Takes place in: cytosol
Catalysed by: Glutathione-disulfide reductase., glutathione-disulfide reductase (NADPH) activity (EC 1.8.1.7)
Where:
  Glutathione-disulfide reductase. = any of A0A1R3J0S5, A0A1R3KRY0
Followed by: step 1

Participating genes (5): A0A1R3GKU2, A0A1R3J0S5, A0A1R3J767, A0A1R3JS72, A0A1R3KRY0